Pathway: Arginine biosynthesis - Candidatus Pseudomonas adelgestsugas
KEGG pathway pade00220
Organism: Candidatus Pseudomonas adelgestsugas (Prokaryotes > Bacteria > other Gammaproteobacteria > Pseudomonas)
Genes are placed on KEGG's reference pathway by orthology. The organism may not use every step.
Class: Metabolism > Amino acid metabolism

Reactions
- Ammonia => L-Glutamine. ATP + L-Glutamate + Ammonia <=> ADP + Orthophosphate + L-Glutamine (R00253, EC 6.3.1.2). Catalysed by glutamine synthetase: glnA (C3B55_00168).
- L-Glutamine => Carbamoyl phosphate. 2 ATP + L-Glutamine + HCO3- + H2O <=> 2 ADP + Orthophosphate + L-Glutamate + Carbamoyl phosphate (R00575, EC 6.3.5.5). Catalysed by carbamoyl-phosphate synthase large subunit: carB (C3B55_00362); carbamoyl-phosphate synthase small subunit: carA (C3B55_00361).
- L-Glutamate <=> Ammonia. L-Glutamate + NAD+ + H2O <=> 2-Oxoglutarate + Ammonia + NADH + H+ (R00243, EC 1.4.1.2). Catalysed by glutamate dehydrogenase: gdhB (C3B55_00623).
- L-Glutamine => Ammonia. L-Glutamine + H2O <=> L-Glutamate + Ammonia (R00256, EC 6.3.5.5). Catalysed by carbamoyl-phosphate synthase large subunit: carB; carbamoyl-phosphate synthase small subunit: carA.
- 2-Oxoglutarate => L-Glutamate. L-Aspartate + 2-Oxoglutarate <=> Oxaloacetate + L-Glutamate (R00355, EC 2.6.1.1). Catalysed by aspartate aminotransferase: aspC (C3B55_00831).
